Ubiquinone biosynthesis in secondary endosymbiont of Ctenarytaina eucalypti

Genome GCF_000287335.1 (Gammaproteobacteria); 6 of 9 orthologous groups present.

- UbiA, 4-hydroxybenzoate polyprenyltransferase (COG0382; EC 2.5.1.39): A359_RS03945 (WP_014888590.1, 290 aa)
  an all-trans-polyprenyl diphosphate + 4-hydroxybenzoate = a 4-hydroxy-3-(all-trans-polyprenyl)benzoate + diphosphate
- UbiD, 3-polyprenyl-4-hydroxybenzoate decarboxylase catalytic subunit (COG0043; EC 4.1.1.98): A359_RS03710 (WP_014888536.1, 495 aa)
  a 4-hydroxy-3-(all-trans-polyprenyl)benzoate + H(+) = a 2-(all-trans-polyprenyl)phenol + CO2
- UbiX, 3-polyprenyl-4-hydroxybenzoate decarboxylase partner subunit (COG0163; EC 2.5.1.129): A359_RS02575 (WP_014888302.1, 189 aa)
  dimethylallyl phosphate + FMNH2 = prenylated FMNH2 + phosphate
- UbiH, 2-polyprenyl-6-methoxyphenol hydroxylase (COG0654; EC 1.14.13.240): A359_RS02200 (WP_014888219.1, 392 aa), A359_RS02205 (WP_014888220.1, 408 aa), A359_RS02640 (WP_014888315.1, 394 aa)
  a 2-(all-trans-polyprenyl)phenol + NADPH + O2 + H(+) = a 3-(all-trans-polyprenyl)benzene-1,2-diol + NADP(+) + H2O
- AarF, Probable protein kinase of UbiI (COG0661): A359_RS03690 (WP_014888531.1, 544 aa)
- UbiG, 2-polyprenyl-6-hydroxyphenol methylase (COG2227; EC 2.1.1.222): A359_RS00505 (WP_014887827.1, 257 aa)
  a 3-(all-trans-polyprenyl)benzene-1,2-diol + S-adenosyl-L-methionine = a 2-methoxy-6-(all-trans-polyprenyl)phenol + S-adenosyl-L-homocysteine + H(+)
Not found in this genome: UbiC (COG3161), COQ7 (COG2941), COQ4 (COG5031)
